Organism: Capsella grandiflora
Source: PlantRegMap
Method: promoter motif matches that lie in conserved elements or pass the FunTFBS conservation filter

Targets with a functional binding site (FunTFBS) (276):
Cagra.0005s0004, Cagra.0013s0005, Cagra.0026s0001, Cagra.0050s0027, Cagra.0084s0082, Cagra.0090s0023, Cagra.0096s0083, Cagra.0167s0012, Cagra.0179s0041, Cagra.0202s0037, Cagra.0202s0041, Cagra.0228s0048, Cagra.0239s0022, Cagra.0239s0052, Cagra.0248s0025, Cagra.0248s0086, Cagra.0268s0020, Cagra.0277s0019, Cagra.0288s0006, Cagra.0288s0007, Cagra.0288s0009, Cagra.0301s0017, Cagra.0334s0009, Cagra.0334s0022, Cagra.0342s0008,
Cagra.0342s0038, Cagra.0342s0041, Cagra.0352s0021, Cagra.0380s0042, Cagra.0380s0083, Cagra.0381s0011, Cagra.0402s0004, Cagra.0410s0004, Cagra.0448s0005, Cagra.0450s0021, Cagra.0450s0035, Cagra.0483s0030, Cagra.0495s0028, Cagra.0495s0065, Cagra.0534s0010, Cagra.0534s0016, Cagra.0535s0005, Cagra.0542s0035, Cagra.0551s0028, Cagra.0551s0059, Cagra.0562s0052, Cagra.0596s0001, Cagra.0605s0043, Cagra.0605s0044, Cagra.0605s0045,
Cagra.0605s0066, Cagra.0612s0017, Cagra.0612s0067, Cagra.0635s0003, Cagra.0666s0019, Cagra.0684s0035, Cagra.0690s0011, Cagra.0690s0018, Cagra.0691s0003, Cagra.0698s0021, Cagra.0712s0002, Cagra.0712s0005, Cagra.0712s0013, Cagra.0712s0036, Cagra.0716s0019, Cagra.0716s0071, Cagra.0736s0013, Cagra.0736s0029, Cagra.0757s0003, Cagra.0799s0086, Cagra.0812s0002, Cagra.0812s0030, Cagra.0824s0044, Cagra.0824s0045, Cagra.0876s0023,
Cagra.0876s0038, Cagra.0876s0039, Cagra.0891s0041, Cagra.0897s0004, Cagra.0897s0005, Cagra.0917s0042, Cagra.0922s0008, Cagra.0925s0064, Cagra.0926s0052, Cagra.0926s0073, Cagra.0993s0061, Cagra.0993s0062, Cagra.0993s0083, Cagra.10221s0015, Cagra.10427s0041, Cagra.1043s0017, Cagra.1062s0047, Cagra.10637s0004, Cagra.1085s0056, Cagra.1085s0078, Cagra.1100s0005, Cagra.1103s0002, Cagra.11216s0003, Cagra.1148s0010, Cagra.1157s0029,
Cagra.1157s0032, Cagra.1194s0033, Cagra.1194s0040, Cagra.1225s0079, Cagra.1226s0092, Cagra.12398s0003, Cagra.1261s0023, Cagra.1268s0005, Cagra.1305s0012, Cagra.1305s0022, Cagra.1305s0024, Cagra.13424s0003, Cagra.1365s0113, Cagra.13768s0014, Cagra.1383s0078, Cagra.1398s0007, Cagra.1398s0008, Cagra.1398s0030, Cagra.1504s0042, Cagra.1504s0043, Cagra.1504s0068, Cagra.1504s0069, Cagra.1508s0030, Cagra.1508s0142, Cagra.1508s0158,
Cagra.1511s0001, Cagra.1517s0028, Cagra.1517s0029, Cagra.1549s0005, Cagra.1595s0012, Cagra.1613s0010, Cagra.16217s0001, Cagra.1626s0057, Cagra.1629s0059, Cagra.1637s0002, Cagra.1637s0003, Cagra.1637s0004, Cagra.1642s0087, Cagra.16435s0002, Cagra.1659s0004, Cagra.1670s0024, Cagra.1671s0040, Cagra.1671s0051, Cagra.1671s0151, Cagra.1671s0312, Cagra.1671s0354, Cagra.1681s0005, Cagra.1714s0008, Cagra.1725s0009, Cagra.1742s0048,
Cagra.1742s0051, Cagra.17470s0001, Cagra.1757s0006, Cagra.1757s0017, Cagra.1777s0003, Cagra.1822s0011, Cagra.1822s0062, Cagra.1850s0039, Cagra.1891s0003, Cagra.1953s0001, Cagra.1960s0006, Cagra.1961s0054, Cagra.1961s0058, Cagra.1961s0088, Cagra.1968s0100, Cagra.21102s0003, Cagra.2117s0041, Cagra.2175s0021, Cagra.2179s0038, Cagra.2179s0039, Cagra.2238s0039, Cagra.2240s0034, Cagra.2252s0010, Cagra.2314s0005, Cagra.2331s0002,
Cagra.2337s0004, Cagra.2346s0018, Cagra.2350s0037, Cagra.2350s0038, Cagra.2369s0003, Cagra.2374s0047, Cagra.2381s0003, Cagra.2381s0004, Cagra.23907s0011, Cagra.23907s0012, Cagra.2460s0048, Cagra.2468s0003, Cagra.2468s0004, Cagra.2471s0038, Cagra.2495s0015, Cagra.2495s0019, Cagra.2515s0074, Cagra.2519s0018, Cagra.2542s0007, Cagra.2636s0016, Cagra.2641s0013, Cagra.2692s0024, Cagra.2776s0005, Cagra.2776s0013, Cagra.2897s0008,
Cagra.2961s0011, Cagra.2968s0003, Cagra.3262s0010, Cagra.3467s0001, Cagra.3501s0067, Cagra.3501s0087, Cagra.3501s0088, Cagra.3501s0099, Cagra.3501s0138, Cagra.3517s0042, Cagra.3527s0042, Cagra.3528s0007, Cagra.3542s0015, Cagra.3598s0005, Cagra.3706s0022, Cagra.3706s0023, Cagra.3706s0024, Cagra.3745s0010, Cagra.3745s0011, Cagra.3745s0021, Cagra.3793s0012, Cagra.3793s0015, Cagra.3823s0019, Cagra.3823s0020, Cagra.3957s0012,
Cagra.4091s0026, Cagra.4093s0019, Cagra.4170s0002, Cagra.4222s0015, Cagra.4237s0016, Cagra.4237s0017, Cagra.4238s0001, Cagra.4243s0019, Cagra.4247s0018, Cagra.4290s0019, Cagra.4326s0005, Cagra.4326s0006, Cagra.4326s0007, Cagra.4395s0015, Cagra.4395s0212, Cagra.4395s0213, Cagra.4396s0018, Cagra.4396s0053, Cagra.4686s0008, Cagra.4845s0006, Cagra.4909s0001, Cagra.4909s0007, Cagra.4909s0032, Cagra.5118s0027, Cagra.5133s0005,
Cagra.5323s0004, Cagra.5323s0005, Cagra.5641s0006, Cagra.5641s0031, Cagra.5647s0023, Cagra.6034s0004, Cagra.6133s0021, Cagra.6777s0011, Cagra.6777s0019, Cagra.6777s0024, Cagra.6845s0021, Cagra.6845s0045, Cagra.6942s0028, Cagra.7234s0004, Cagra.7526s0029, Cagra.7717s0005, Cagra.7974s0002, Cagra.8004s0002, Cagra.8111s0006, Cagra.8452s0001, Cagra.8452s0002, Cagra.8563s0001, Cagra.8632s0012, Cagra.8632s0013, Cagra.9490s0011,
Cagra.9785s0006

Targets with a motif in a conserved element (886):
Cagra.2238s0107, Cagra.1671s0203, Cagra.0068s0010, Cagra.0050s0016, Cagra.5070s0022, Cagra.2771s0001, Cagra.2515s0057, Cagra.1090s0002, Cagra.0926s0063, Cagra.1671s0265, Cagra.4395s0028, Cagra.0926s0008, Cagra.1136s0013, Cagra.13578s0001, Cagra.1968s0128, Cagra.8967s0011, Cagra.0179s0044, Cagra.6943s0023, Cagra.2564s0012, Cagra.0578s0025, Cagra.0629s0013, Cagra.12076s0002, Cagra.7393s0015, Cagra.1427s0004, Cagra.10427s0001,
Cagra.0434s0040, Cagra.6197s0015, Cagra.0612s0088, Cagra.2848s0041, Cagra.1671s0252, Cagra.0050s0015, Cagra.0542s0044, Cagra.1637s0011, Cagra.2495s0029, Cagra.3976s0003, Cagra.2418s0019, Cagra.4093s0017, Cagra.0844s0029, Cagra.2460s0050, Cagra.16943s0002, Cagra.0114s0056, Cagra.7094s0022, Cagra.2692s0026, Cagra.0342s0005, Cagra.15822s0009, Cagra.1036s0040, Cagra.0487s0016, Cagra.1365s0093, Cagra.0083s0005, Cagra.13960s0005,
Cagra.25917s0003, Cagra.0483s0065, Cagra.4195s0005, Cagra.0248s0073, Cagra.0448s0056, Cagra.0926s0009, Cagra.1889s0003, Cagra.0056s0004, Cagra.16630s0004, Cagra.13389s0005, Cagra.13389s0013, Cagra.0684s0015, Cagra.1772s0013, Cagra.5961s0001, Cagra.2515s0033, Cagra.1209s0001, Cagra.0456s0013, Cagra.1211s0017, Cagra.0917s0043, Cagra.15822s0015, Cagra.1508s0087, Cagra.0147s0010, Cagra.0255s0035, Cagra.2641s0011, Cagra.2261s0012,
Cagra.7354s0008, Cagra.6952s0016, Cagra.1891s0008, Cagra.1085s0024, Cagra.3325s0009, Cagra.1822s0005, Cagra.2515s0052, Cagra.0239s0025, Cagra.1125s0022, Cagra.0448s0009, Cagra.1036s0023, Cagra.2117s0024, Cagra.0084s0041, Cagra.2174s0001, Cagra.2383s0010, Cagra.0897s0082, Cagra.3126s0017, Cagra.3166s0049, Cagra.21102s0004, Cagra.0534s0048, Cagra.1777s0008, Cagra.0077s0001, Cagra.3834s0004, Cagra.1891s0007, Cagra.1655s0024,
Cagra.9568s0001, Cagra.1961s0013, Cagra.0917s0017, Cagra.2552s0015, Cagra.6942s0022, Cagra.0342s0050, Cagra.1561s0044, Cagra.0542s0062, Cagra.0114s0028, Cagra.0255s0010, Cagra.0846s0009, Cagra.0964s0008, Cagra.2515s0053, Cagra.1658s0007, Cagra.1508s0120, Cagra.0993s0060, Cagra.0605s0068, Cagra.1613s0012, Cagra.2766s0005, Cagra.8874s0012, Cagra.2306s0019, Cagra.0897s0093, Cagra.0007s0063, Cagra.2098s0076, Cagra.14503s0007,
Cagra.7865s0011, Cagra.8874s0008, Cagra.2306s0018, Cagra.0799s0025, Cagra.0205s0002, Cagra.0001s0021, Cagra.0807s0005, Cagra.0753s0007, Cagra.0568s0112, Cagra.1629s0063, Cagra.4849s0015, Cagra.1062s0025, Cagra.2129s0013, Cagra.5414s0049, Cagra.1398s0045, Cagra.2350s0032, Cagra.0568s0204, Cagra.0160s0006, Cagra.0218s0005, Cagra.1696s0020, Cagra.0259s0005, Cagra.0993s0006, Cagra.1562s0034, Cagra.1681s0034, Cagra.1629s0021,
Cagra.0897s0062, Cagra.4396s0017, Cagra.7354s0011, Cagra.3138s0002, Cagra.6254s0012, Cagra.0068s0011, Cagra.0228s0060, Cagra.4239s0011, Cagra.0380s0008, Cagra.6321s0007, Cagra.1725s0108, Cagra.3517s0004, Cagra.0342s0010, Cagra.0569s0015, Cagra.0380s0027, Cagra.0568s0049, Cagra.4395s0127, Cagra.0844s0017, Cagra.3528s0019, Cagra.0684s0041, Cagra.0062s0040, Cagra.0753s0013, Cagra.4395s0047, Cagra.0664s0083, Cagra.2519s0035,
Cagra.1131s0006, Cagra.7242s0007, Cagra.1968s0151, Cagra.11254s0004, Cagra.3198s0002, Cagra.0389s0001, Cagra.1194s0009, Cagra.0288s0008, Cagra.0248s0065, Cagra.2636s0008, Cagra.4237s0010, Cagra.6942s0023, Cagra.11598s0006, Cagra.0134s0016, Cagra.6414s0003, Cagra.1508s0026, Cagra.0244s0007, Cagra.2622s0033, Cagra.1642s0085, Cagra.0050s0010, Cagra.1891s0022, Cagra.11546s0006, Cagra.4923s0003, Cagra.4153s0009, Cagra.2238s0091,
Cagra.1671s0110, Cagra.0056s0003, Cagra.5650s0004, Cagra.1255s0005, Cagra.1225s0019, Cagra.1097s0008, Cagra.2098s0070, Cagra.1681s0013, Cagra.6594s0012, Cagra.5323s0008, Cagra.9490s0007, Cagra.0430s0021, Cagra.2236s0006, Cagra.1383s0048, Cagra.2516s0012, Cagra.0483s0046, Cagra.6254s0009, Cagra.0605s0006, Cagra.0664s0019, Cagra.0402s0038, Cagra.4610s0006, Cagra.0686s0024, Cagra.2692s0018, Cagra.1671s0084, Cagra.2098s0062,
Cagra.2350s0031, Cagra.2515s0056, Cagra.1671s0297, Cagra.1361s0009, Cagra.0946s0025, Cagra.1671s0382, Cagra.0239s0051, Cagra.10304s0010, Cagra.2281s0017, Cagra.0993s0014, Cagra.0897s0016, Cagra.3598s0008, Cagra.1841s0001, Cagra.2350s0030, Cagra.1504s0070, Cagra.20943s0007, Cagra.0084s0064, Cagra.0086s0062, Cagra.2175s0007, Cagra.5575s0005, Cagra.2117s0042, Cagra.1365s0052, Cagra.3418s0005, Cagra.1884s0011, Cagra.10221s0024,
Cagra.2374s0065, Cagra.1157s0030, Cagra.0897s0043, Cagra.1225s0032, Cagra.3262s0002, Cagra.0228s0047, Cagra.21650s0004, Cagra.0751s0023, Cagra.0891s0095, Cagra.0248s0130, Cagra.0701s0023, Cagra.0993s0096, Cagra.0897s0022, Cagra.14151s0006, Cagra.2238s0097, Cagra.2240s0022, Cagra.0352s0030, Cagra.0096s0062, Cagra.0701s0025, Cagra.2346s0024, Cagra.1714s0011, Cagra.1036s0072, Cagra.2350s0090, Cagra.1695s0026, Cagra.9801s0010,
Cagra.1194s0074, Cagra.0050s0009, Cagra.1365s0092, Cagra.0686s0035, Cagra.6160s0037, Cagra.4714s0005, Cagra.9553s0002, Cagra.0888s0031, Cagra.10840s0006, Cagra.0133s0091, Cagra.4395s0196, Cagra.2776s0006, Cagra.0334s0020, Cagra.1194s0037, Cagra.0277s0014, Cagra.0666s0012, Cagra.0917s0016, Cagra.0926s0083, Cagra.0228s0017, Cagra.18223s0002, Cagra.0612s0018, Cagra.0834s0011, Cagra.8372s0020, Cagra.5118s0035, Cagra.0891s0081,
Cagra.4082s0031, Cagra.1036s0070, Cagra.1225s0106, Cagra.0612s0005, Cagra.5118s0017, Cagra.0003s0009, Cagra.0683s0010, Cagra.3696s0014, Cagra.24395s0002, Cagra.25917s0010, Cagra.0096s0029, Cagra.1393s0002, Cagra.1561s0003, Cagra.2961s0038, Cagra.0824s0015, Cagra.0434s0034, Cagra.4396s0006, Cagra.2026s0019, Cagra.2281s0034, Cagra.15822s0013, Cagra.1632s0035, Cagra.3418s0004, Cagra.0712s0024, Cagra.6757s0004, Cagra.0605s0109,
Cagra.1508s0108, Cagra.0228s0016, Cagra.1062s0010, Cagra.0404s0003, Cagra.1383s0019, Cagra.5557s0007, Cagra.9801s0002, Cagra.2236s0005, Cagra.4553s0020, Cagra.4396s0072, Cagra.7354s0012, Cagra.0629s0024, Cagra.0622s0018, Cagra.0993s0007, Cagra.1671s0036, Cagra.1961s0027, Cagra.11598s0007, Cagra.0534s0027, Cagra.3501s0010, Cagra.4003s0030, Cagra.0993s0077, Cagra.6943s0013, Cagra.5961s0006, Cagra.9568s0007, Cagra.4153s0012,
Cagra.2238s0068, Cagra.0268s0024, Cagra.0686s0030, Cagra.1642s0041, Cagra.5627s0006, Cagra.15036s0041, Cagra.4553s0022, Cagra.0069s0004, Cagra.0534s0021, Cagra.2197s0017, Cagra.0993s0107, Cagra.4622s0005, Cagra.1508s0057, Cagra.5494s0007, Cagra.4456s0008, Cagra.3432s0010, Cagra.4153s0010, Cagra.0338s0017, Cagra.0686s0028, Cagra.1655s0056, Cagra.1725s0065, Cagra.0993s0028, Cagra.6767s0002, Cagra.10304s0011, Cagra.13611s0002,
Cagra.0906s0015, Cagra.0698s0022, Cagra.5742s0007, Cagra.0712s0020, Cagra.1618s0014, Cagra.7414s0002, Cagra.0605s0060, Cagra.8024s0008, Cagra.1725s0035, Cagra.4395s0027, Cagra.1671s0049, Cagra.4845s0007, Cagra.3519s0033, Cagra.1960s0001, Cagra.2524s0004, Cagra.2145s0001, Cagra.0114s0011, Cagra.0946s0024, Cagra.0698s0009, Cagra.2238s0025, Cagra.0891s0022, Cagra.1968s0092, Cagra.2637s0004, Cagra.2236s0017, Cagra.3501s0157,
Cagra.7055s0010, Cagra.1383s0011, Cagra.2515s0063, Cagra.2171s0009, Cagra.10221s0002, Cagra.3501s0136, Cagra.1062s0031, Cagra.1561s0043, Cagra.0062s0041, Cagra.0248s0119, Cagra.1671s0166, Cagra.0712s0019, Cagra.2238s0081, Cagra.2098s0071, Cagra.1655s0025, Cagra.0914s0001, Cagra.0635s0032, Cagra.0434s0063, Cagra.1681s0010, Cagra.3181s0012, Cagra.2145s0002, Cagra.1632s0019, Cagra.3598s0011, Cagra.2991s0009, Cagra.0926s0103,
Cagra.3598s0017, Cagra.2117s0027, Cagra.0666s0042, Cagra.2151s0007, Cagra.1671s0116, Cagra.0664s0084, Cagra.0086s0011, Cagra.1393s0001, Cagra.2240s0023, Cagra.0650s0009, Cagra.3527s0031, Cagra.1393s0007, Cagra.1561s0046, Cagra.0562s0055, Cagra.2961s0022, Cagra.4003s0007, Cagra.0568s0201, Cagra.0026s0054, Cagra.20132s0009, Cagra.11220s0009, Cagra.2848s0020, Cagra.1269s0004, Cagra.0993s0015, Cagra.13611s0003, Cagra.0542s0010,
Cagra.0434s0037, Cagra.2175s0006, Cagra.10399s0008, Cagra.2350s0086, Cagra.0026s0063, Cagra.0086s0037, Cagra.10840s0003, Cagra.0888s0030, Cagra.15822s0010, Cagra.2418s0018, Cagra.1968s0133, Cagra.0248s0118, Cagra.1681s0003, Cagra.6034s0001, Cagra.3527s0061, Cagra.1658s0001, Cagra.2315s0006, Cagra.0568s0077, Cagra.1655s0046, Cagra.2418s0030, Cagra.1671s0333, Cagra.4354s0006, Cagra.5641s0047, Cagra.2418s0024, Cagra.2179s0019,
Cagra.1225s0036, Cagra.3356s0001, Cagra.0926s0024, Cagra.2197s0026, Cagra.10188s0001, Cagra.0684s0012, Cagra.1961s0052, Cagra.1960s0008, Cagra.0682s0001, Cagra.3598s0010, Cagra.5961s0003, Cagra.0202s0070, Cagra.0959s0008, Cagra.4395s0063, Cagra.16771s0003, Cagra.1671s0202, Cagra.0380s0010, Cagra.1043s0007, Cagra.10427s0013, Cagra.0824s0023, Cagra.0909s0030, Cagra.0897s0015, Cagra.7393s0005, Cagra.4694s0004, Cagra.2622s0001,
Cagra.0094s0003, Cagra.0050s0021, Cagra.1671s0307, Cagra.0664s0018, Cagra.0917s0070, Cagra.13424s0011, Cagra.5414s0036, Cagra.0846s0008, Cagra.0946s0032, Cagra.0110s0013, Cagra.0210s0006, Cagra.4031s0016, Cagra.4395s0059, Cagra.1742s0022, Cagra.6164s0002, Cagra.0551s0060, Cagra.3132s0015, Cagra.10445s0014, Cagra.10726s0007, Cagra.0255s0024, Cagra.6624s0028, Cagra.11315s0002, Cagra.0712s0034, Cagra.1968s0057, Cagra.15036s0058,
Cagra.0568s0070, Cagra.2438s0031, Cagra.0342s0017, Cagra.3166s0072, Cagra.9217s0005, Cagra.4031s0036, Cagra.1671s0310, Cagra.0133s0057, Cagra.21986s0006, Cagra.6624s0027, Cagra.0193s0004, Cagra.7526s0020, Cagra.0799s0080, Cagra.0664s0048, Cagra.2117s0065, Cagra.6054s0003, Cagra.7220s0003, Cagra.3285s0006, Cagra.0622s0005, Cagra.0495s0064, Cagra.1742s0004, Cagra.1981s0037, Cagra.1742s0016, Cagra.3519s0032, Cagra.0578s0085,
Cagra.3598s0004, Cagra.1390s0001, Cagra.0205s0001, Cagra.5525s0001, Cagra.0594s0014, Cagra.1013s0006, Cagra.0686s0079, Cagra.2951s0001, Cagra.1131s0005, Cagra.6181s0002, Cagra.0686s0076, Cagra.0133s0058, Cagra.10726s0013, Cagra.1329s0004, Cagra.0096s0041, Cagra.5742s0017, Cagra.6254s0013, Cagra.0736s0011, Cagra.1671s0105, Cagra.5414s0063, Cagra.0917s0055, Cagra.11546s0004, Cagra.6942s0015, Cagra.6845s0053, Cagra.0716s0003,
Cagra.0248s0033, Cagra.11017s0002, Cagra.0568s0116, Cagra.3166s0011, Cagra.1725s0054, Cagra.0133s0100, Cagra.1822s0006, Cagra.2179s0026, Cagra.1268s0020, Cagra.0888s0034, Cagra.0569s0014, Cagra.0434s0068, Cagra.5222s0005, Cagra.2519s0041, Cagra.2315s0004, Cagra.1508s0103, Cagra.0993s0034, Cagra.0193s0003, Cagra.0007s0036, Cagra.0664s0006, Cagra.3821s0002, Cagra.4003s0047, Cagra.2197s0046, Cagra.0578s0002, Cagra.1043s0012,
Cagra.11220s0004, Cagra.1085s0021, Cagra.0917s0069, Cagra.2897s0006, Cagra.0154s0024, Cagra.0316s0007, Cagra.3527s0050, Cagra.0701s0016, Cagra.1504s0022, Cagra.2240s0009, Cagra.0666s0010, Cagra.9501s0009, Cagra.2848s0088, Cagra.9536s0002, Cagra.5013s0006, Cagra.4395s0165, Cagra.1136s0012, Cagra.25917s0002, Cagra.0483s0064, Cagra.1504s0061, Cagra.0154s0025, Cagra.1561s0054, Cagra.1504s0047, Cagra.7234s0003, Cagra.3356s0002,
Cagra.2026s0008, Cagra.9785s0004, Cagra.0698s0029, Cagra.0380s0056, Cagra.2350s0034, Cagra.2238s0023, Cagra.4084s0003, Cagra.1013s0046, Cagra.2515s0069, Cagra.3418s0007, Cagra.1361s0067, Cagra.1310s0001, Cagra.0824s0051, Cagra.0316s0069, Cagra.9908s0002, Cagra.6677s0007, Cagra.7286s0011, Cagra.2524s0003, Cagra.1725s0076, Cagra.3834s0003, Cagra.2584s0003, Cagra.0352s0037, Cagra.4273s0012, Cagra.0535s0004, Cagra.1561s0004,
Cagra.2231s0001, Cagra.0493s0006, Cagra.4395s0044, Cagra.2281s0005, Cagra.0712s0018, Cagra.0154s0027, Cagra.0993s0095, Cagra.1398s0029, Cagra.1671s0232, Cagra.0698s0010, Cagra.3501s0065, Cagra.8005s0003, Cagra.2471s0020, Cagra.0925s0024, Cagra.0664s0022, Cagra.0691s0006, Cagra.0952s0001, Cagra.2175s0043, Cagra.0086s0045, Cagra.0050s0052, Cagra.0334s0031, Cagra.0635s0030, Cagra.2346s0010, Cagra.0248s0024, Cagra.3501s0071,
Cagra.0084s0054, Cagra.0334s0030, Cagra.1681s0042, Cagra.3517s0017, Cagra.0434s0053, Cagra.0876s0007, Cagra.1742s0023, Cagra.7623s0004, Cagra.0666s0013, Cagra.6034s0002, Cagra.0824s0104, Cagra.0612s0024, Cagra.0993s0059, Cagra.1225s0096, Cagra.0077s0004, Cagra.1517s0016, Cagra.0352s0034, Cagra.1013s0001, Cagra.0483s0028, Cagra.0629s0014, Cagra.0133s0022, Cagra.0487s0015, Cagra.0133s0124, Cagra.0202s0047, Cagra.0922s0006,
Cagra.1850s0015, Cagra.0483s0012, Cagra.5476s0007, Cagra.2515s0048, Cagra.4006s0019, Cagra.1696s0019, Cagra.1822s0089, Cagra.0686s0075, Cagra.5647s0004, Cagra.9128s0003, Cagra.3467s0005, Cagra.1681s0002, Cagra.0316s0041, Cagra.2240s0021, Cagra.9070s0001, Cagra.9566s0006, Cagra.0575s0004, Cagra.4491s0001, Cagra.1968s0156, Cagra.0562s0001, Cagra.2438s0030, Cagra.3807s0042, Cagra.0876s0015, Cagra.0248s0131, Cagra.2238s0055,
Cagra.0799s0094, Cagra.2238s0067, Cagra.0891s0084, Cagra.1961s0082, Cagra.6254s0008, Cagra.3706s0004, Cagra.0568s0115, Cagra.2662s0010, Cagra.0925s0025, Cagra.1456s0004, Cagra.9490s0014, Cagra.0483s0078, Cagra.1078s0020, Cagra.1062s0023, Cagra.15036s0042, Cagra.22847s0002, Cagra.0664s0077, Cagra.1201s0002, Cagra.0026s0047, Cagra.0316s0075, Cagra.1451s0010, Cagra.0993s0119, Cagra.6624s0041, Cagra.6845s0031, Cagra.0542s0058,
Cagra.0926s0050, Cagra.0050s0088, Cagra.2364s0001, Cagra.3373s0053, Cagra.1393s0003, Cagra.0248s0101, Cagra.15036s0044, Cagra.10304s0004, Cagra.0263s0009, Cagra.0159s0001, Cagra.0342s0011, Cagra.5742s0009, Cagra.0007s0018, Cagra.0666s0017, Cagra.0288s0004, Cagra.1398s0006, Cagra.0086s0033, Cagra.3924s0001, Cagra.1642s0009, Cagra.2515s0062, Cagra.1226s0045, Cagra.6652s0005, Cagra.0812s0012, Cagra.5118s0034, Cagra.6254s0025,
Cagra.1995s0008, Cagra.6160s0007, Cagra.0487s0021, Cagra.0096s0034, Cagra.0666s0030, Cagra.2494s0003, Cagra.3373s0038, Cagra.0096s0073, Cagra.0635s0006, Cagra.15158s0002, Cagra.5118s0033, Cagra.25917s0014, Cagra.1561s0018, Cagra.6133s0034, Cagra.2625s0005, Cagra.1365s0051, Cagra.2471s0039, Cagra.1365s0012, Cagra.1301s0004, Cagra.0096s0024, Cagra.1157s0011, Cagra.21986s0008, Cagra.2438s0042, Cagra.13170s0004, Cagra.25917s0009,
Cagra.8164s0004, Cagra.0645s0015, Cagra.0570s0042, Cagra.0891s0018, Cagra.0551s0064, Cagra.5017s0013, Cagra.2471s0024, Cagra.0925s0016, Cagra.0917s0019, Cagra.3418s0006, Cagra.16778s0005, Cagra.1508s0027, Cagra.1225s0029, Cagra.1945s0003, Cagra.1508s0079, Cagra.3356s0059, Cagra.0666s0029, Cagra.6170s0005, Cagra.1202s0001, Cagra.0888s0019, Cagra.2848s0003, Cagra.11546s0014, Cagra.2306s0007, Cagra.2248s0017, Cagra.2213s0001,
Cagra.1626s0020, Cagra.0799s0079, Cagra.1671s0251, Cagra.1695s0001, Cagra.0430s0019, Cagra.0568s0069, Cagra.2991s0036, Cagra.2641s0018, Cagra.4739s0001, Cagra.0805s0005, Cagra.0114s0061, Cagra.0050s0119, Cagra.1655s0010, Cagra.0495s0061, Cagra.7053s0023, Cagra.0380s0030, Cagra.0090s0027, Cagra.0562s0009, Cagra.3166s0007, Cagra.7286s0010, Cagra.2236s0045, Cagra.0007s0068, Cagra.1725s0015, Cagra.5588s0003, Cagra.2306s0006,
Cagra.2350s0033, Cagra.3822s0002, Cagra.0404s0004, Cagra.0605s0059, Cagra.1225s0122, Cagra.1508s0175, Cagra.12113s0005, Cagra.2007s0042, Cagra.1216s0013, Cagra.5476s0004, Cagra.10664s0001, Cagra.2021s0006, Cagra.1597s0019, Cagra.0255s0017, Cagra.1150s0027, Cagra.10445s0012, Cagra.13025s0008, Cagra.6170s0013, Cagra.3517s0013, Cagra.1561s0053, Cagra.0483s0014, Cagra.4318s0002, Cagra.12686s0005, Cagra.5476s0005, Cagra.1085s0025,
Cagra.4396s0071, Cagra.1004s0009, Cagra.1822s0074, Cagra.1365s0057, Cagra.0635s0007, Cagra.2991s0010, Cagra.1226s0004, Cagra.1225s0110, Cagra.0133s0123, Cagra.2179s0036, Cagra.0503s0004

Regulon: Cagra.0799s0022 targets
